# DNA replication - Candidatus Promineifilum breve
KEGG pathway pbf03030
Organism: Candidatus Promineifilum breve (Prokaryotes > Bacteria > Chloroflexota > Promineifilum)
Projected from a reference pathway through KEGG orthologs, so not all of it need apply to this organism.
Class: Genetic Information Processing > Replication and repair

A complex network of interacting proteins and enzymes is required for DNA replication. Generally, DNA replication follows a multistep enzymatic pathway. At the DNA replication fork, a DNA helicase (DnaB or MCM complex) precedes the DNA synthetic machinery and unwinds the duplex parental DNA in cooperation with the SSB or RPA. On the leading strand, replication occurs continuously in a 5 to 3 direction, whereas on the lagging strand, DNA replication occurs discontinuously by synthesis and joining of short Okazaki fragments. In prokaryotes, the leading strand replication apparatus consists of a DNA polymerase (pol III core), a sliding clamp (beta), and a clamp loader (gamma delta complex). The DNA primase (DnaG) is needed to form RNA primers. Normally, during replication of the lagging-strand DNA template, an RNA primer is removed either by an RNase H or by the 5 to 3 exonuclease activity of DNA pol I, and the DNA ligase joins the Okazaki fragments. In eukaryotes, three DNA polymerases (alpha, delta, and epsilon) have been identified. DNA primase forms a permanent complex with DNA polymerase alpha. PCNA and RFC function as a clamp and a clamp loader. FEN 1 and RNase H1 remove the RNA from the Okazaki fragments and DNA ligase I joins the DNA.

## Genes
  CFX0092_B0240: conserved protein of unknown function [K02337; EC 2.7.7.7]
  CFX0092_A1965: putative DNA polymerase III, alpha subunit [K02337; EC 2.7.7.7]
  G040G09 (CFX0092_A2888): DNA polymerase III subunits gamma and tau [K02343; EC 2.7.7.7]
  CFX0092_A0796: DNA polymerase III subunit delta' [K02341; EC 2.7.7.7]
  CFX0092_A1947: putative DNA polymerase III subunit delta [K02340; EC 2.7.7.7]
  CFX0092_A0215: DNA polymerase III subunit beta [K02338; EC 2.7.7.7]
  dnaB (CFX0092_A1609): Replicative DNA helicase [K02314; EC 5.6.2.3]
  CFX0092_A1778: protein of unknown function [K02316; EC 2.7.7.101]
  ssb (CFX0092_A0672): Single-stranded DNA-binding protein [K03111]
  ssb (CFX0092_A1856): Single-stranded DNA-binding protein [K03111]
  CFX0092_A0191: ribonuclease HI, degrades RNA of DNA-RNA hybrids (modular protein) [K03469; EC 3.1.26.4]
  CFX0092_A0659: Ribonuclease HII (fragment) [K03470; EC 3.1.26.4]
  polA (CFX0092_A1251): DNA polymerase I [K02335; EC 2.7.7.7]
  ligA (CFX0092_A0291): DNA ligase [K01972; EC 6.5.1.2]
